L-arginine biosynthesis in Oceanipulchritudo coccoides

Class: Amino-acid biosynthesis. Proteins placed by automatic annotation (unreviewed entries).

Sub-pathway: N(2)-acetyl-L-ornithine from L-glutamate
Step 1 of 4: amino-acid N-acetyltransferase (EC 2.3.1.1). Genes: argA (G0Q06_12500, A0A6B2M2U1)
  L-glutamate + acetyl-CoA = N-acetyl-L-glutamate + CoA + H(+) [RHEA:24292]
Step 1 of 4: amino-acid N-acetyltransferase (EC 2.3.1.1); glutamate N-acetyltransferase (EC 2.3.1.35). Genes: argJ (G0Q06_09035, A0A6B2M3B9)
  L-glutamate + acetyl-CoA = N-acetyl-L-glutamate + CoA + H(+) [RHEA:24292]
  N(2)-acetyl-L-ornithine + L-glutamate = N-acetyl-L-glutamate + L-ornithine [RHEA:15349]
Step 2 of 4: acetylglutamate kinase (EC 2.7.2.8). Genes: argB (G0Q06_09040, A0A6B2M438)
  N-acetyl-L-glutamate + ATP = N-acetyl-L-glutamyl 5-phosphate + ADP [RHEA:14629]
Step 3 of 4: N-acetyl-gamma-glutamyl-phosphate reductase (EC 1.2.1.38). Genes: argC (G0Q06_09030, A0A6B2M1J5)
  N-acetyl-L-glutamate 5-semialdehyde + phosphate + NADP(+) = N-acetyl-L-glutamyl 5-phosphate + NADPH + H(+) [RHEA:21588]
Step 4 of 4: acetylornithine transaminase (EC 2.6.1.11). Genes: argD (G0Q06_09045, A0A6B2M2I9)
  N(2)-acetyl-L-ornithine + 2-oxoglutarate = N-acetyl-L-glutamate 5-semialdehyde + L-glutamate [RHEA:18049]

Sub-pathway: carbamoyl phosphate from bicarbonate
Step 1 of 1: carbamoyl-phosphate synthase (glutamine-hydrolyzing) (EC 6.3.5.5). Genes: carA (G0Q06_02450, A0A6B2LZV7)
  hydrogencarbonate + L-glutamine + 2 ATP + H2O = carbamoyl phosphate + L-glutamate + 2 ADP + phosphate + 2 H(+) [RHEA:18633]
  L-glutamine + H2O = L-glutamate + NH4(+) [RHEA:15889]
Step 1 of 1: carbamoyl-phosphate synthase (glutamine-hydrolyzing) (EC 6.3.5.5); carbamoyl-phosphate synthase (ammonia) (EC 6.3.4.16). Genes: carB (G0Q06_07875, A0A6B2M0X5)
  hydrogencarbonate + L-glutamine + 2 ATP + H2O = carbamoyl phosphate + L-glutamate + 2 ADP + phosphate + 2 H(+) [RHEA:18633]
  hydrogencarbonate + NH4(+) + 2 ATP = carbamoyl phosphate + 2 ADP + phosphate + 2 H(+) [RHEA:18029]

Sub-pathway: L-arginine from L-ornithine and carbamoyl phosphate
Step 2 of 3: argininosuccinate synthase (EC 6.3.4.5). Genes: argG (G0Q06_09055, A0A6B2M111)
  L-citrulline + L-aspartate + ATP = 2-(N(omega)-L-arginino)succinate + AMP + diphosphate + H(+) [RHEA:10932]
Step 3 of 3: argininosuccinate lyase (EC 4.3.2.1). Genes: argH (G0Q06_00425, A0A6B2LZF7)
  2-(N(omega)-L-arginino)succinate = fumarate + L-arginine [RHEA:24020]
